Phospholipid biosynthesis in Deferribacter desulfuricans SSM1

Genome GCF_000010985.1 (Deferribacterota); 6 of 8 orthologous groups present.

- PlsC, 1-acyl-sn-glycerol-3-phosphate acyltransferase (COG0204; EC 2.3.1.51): DEFDS_RS07600 (WP_013008218.1, 234 aa), DEFDS_RS10675 (WP_013008810.1, 323 aa)
- Cls, Phosphatidylserine/phosphatidylglycerophosphate/cardiolipin synthase (COG1502; EC 2.7.8.8): DEFDS_RS02590 (WP_013007257.1, 468 aa), DEFDS_RS09285 (WP_013008542.1, 189 aa)
- Psd, Phosphatidylserine decarboxylase (COG0688; EC 4.1.1.65): DEFDS_RS08360 (WP_013008366.1, 207 aa)
- PgsA, Phosphatidylglycerophosphate synthase (COG0558; EC 2.7.8.5): DEFDS_RS05490 (WP_013007809.1, 185 aa)
- PgpA, Phosphatidylglycerophosphatase A (COG1267; EC 3.1.3.27): DEFDS_RS00205 (WP_013006801.1, 149 aa)
- PgpB, Membrane-associated phospholipid phosphatase (COG0671; EC 3.1.3.27): DEFDS_RS03630 (WP_013007448.1, 709 aa), DEFDS_RS03645 (WP_013007451.1, 190 aa), DEFDS_RS05425 (WP_013007796.1, 234 aa)
Not found in this genome: PlsB (COG2937), CdsA (COG0575)
